Organism: Glossina austeni. Proteins placed by automatic annotation (unreviewed entries).

Other members. Genes: GAUT030161 (A0A1A9V9H6)

Pathway: tetrahydrobiopterin biosynthesis (cofactor biosynthesis) in Glossina austeni.
